Organism: Ferroglobus placidus DSM 10642, genome GCF_000025505.1 (Euryarchaeota); 18 of 33 orthologous groups of one pathway present.

- RplA, Ribosomal protein L1 (COG0081): FERP_RS01360 (WP_012964794.1, 215 aa)
- RplB, Ribosomal protein L2 (COG0090): FERP_RS05680 (WP_012965641.1, 237 aa)
- RplC, Ribosomal protein L3 (COG0087): FERP_RS05665 (WP_012965638.1, 329 aa)
- RplD, Ribosomal protein L4 (COG0088): FERP_RS05670 (WP_012965639.1, 251 aa)
- RplE, Ribosomal protein L5 (COG0094): FERP_RS05730 (WP_048086488.1, 163 aa)
- RplF, Ribosomal protein L6P/L9E (COG0097): FERP_RS05745 (WP_244403247.1, 186 aa)
- RplJ, Ribosomal protein L10 (COG0244): FERP_RS01365 (WP_012964795.1, 336 aa)
- RplK, Ribosomal protein L11 (COG0080): FERP_RS06715 (WP_012965845.1, 159 aa)
- RplM, Ribosomal protein L13 (COG0102): FERP_RS09865 (WP_012966440.1, 157 aa)
- RplN, Ribosomal protein L14 (COG0093): FERP_RS05715 (WP_012965648.1, 132 aa)
- RplO, Ribosomal protein L15 (COG0200): FERP_RS05775 (WP_012965660.1, 176 aa)
- RplP, Ribosomal protein L16/L10AE (COG0197): FERP_RS04585 (WP_012965427.1, 174 aa)
- RplR, Ribosomal protein L18 (COG0256): FERP_RS05760 (WP_012965657.1, 185 aa)
- RplV, Ribosomal protein L22 (COG0091): FERP_RS05690 (WP_012965643.1, 153 aa)
- RplW, Ribosomal protein L23 (COG0089): FERP_RS05675 (WP_012965640.1, 82 aa)
- RplX, Ribosomal protein L24 (COG0198): FERP_RS05720 (WP_012965649.1, 120 aa)
- RpmC, Ribosomal protein L29 (COG0255): FERP_RS05700 (WP_012965645.1, 63 aa)
- RpmD, Ribosomal protein L30/L7E (COG1841): FERP_RS05770 (WP_012965659.1, 152 aa)
Not found in this genome: RplI (COG0359), RplL (COG0222), RplQ (COG0203), RplS (COG0335), RplT (COG0292), RplU (COG0261), RplY (COG1825), RpmA (COG0211), RpmB (COG0227), RpmE (COG0254), RpmF (COG0333), RpmG (COG0267), RpmH (COG0230), RpmI (COG0291), RpmJ (COG0257)

Pathway or system: Ribosome 50S subunit.
